Clusters of the STRING functional association network
Organism: Dictyostelium purpureum

Mixed, incl. DEx/H-box helicases activate type I IFN and inflammatory cytokines production, and MatE: F0Z7M5_DICPU, F0Z8F5_DICPU, F0ZE29_DICPU, F0ZE31_DICPU, F0ZFB3_DICPU, F0ZI97_DICPU, F0ZJ53_DICPU, F0ZPX9_DICPU, F0ZQY0_DICPU, F0ZWC1_DICPU, F0ZYG6_DICPU, F0ZZK2_DICPU, F1A059_DICPU, F1A335_DICPU, F1A3J9_DICPU, F1A5Z4_DICPU
MatE, and DEx/H-box helicases activate type I IFN and inflammatory cytokines production: F0Z8F5_DICPU, F0ZE29_DICPU, F0ZE31_DICPU, F0ZFB3_DICPU, F0ZJ53_DICPU, F0ZQY0_DICPU, F0ZWC1_DICPU, F0ZYG6_DICPU, F1A059_DICPU, F1A335_DICPU
MatE, and Estrogen biosynthesis: F0ZE29_DICPU, F0ZE31_DICPU, F0ZFB3_DICPU, F0ZWC1_DICPU, F1A335_DICPU
Mixed, incl. Protein-cysteine S-acyltransferase activity, and ABC transporter A: F0Z7F1_DICPU, F0Z989_DICPU, F0Z9L1_DICPU, F0Z9Z4_DICPU, F0ZA99_DICPU, F0ZCI7_DICPU, F0ZDG0_DICPU, ABCA5, F0ZFB5_DICPU, F0ZFL8_DICPU, F0ZHG7_DICPU, F0ZJ67_DICPU, F0ZJF9_DICPU, F0ZKN9_DICPU, F0ZMR2_DICPU, F0ZNK8_DICPU, F0ZNZ3_DICPU, F0ZP17_DICPU, F0ZPU8_DICPU, F0ZQ49_DICPU, F0ZQJ5_DICPU, F0ZTW9_DICPU, ABCA2, F0ZXH7_DICPU, F0ZY19_DICPU, F0ZY98_DICPU, ABCA8, F0ZZX9_DICPU, F1A260_DICPU, F1A3T8_DICPU, F1A3Y7_DICPU, F1A414_DICPU, F1A4P0_DICPU, F1A5F4_DICPU, F1A5Q0_DICPU, F1A626_DICPU
Mixed, incl. Protein-cysteine S-acyltransferase activity, and ABC transporter A: F0Z7F1_DICPU, F0Z9L1_DICPU, F0Z9Z4_DICPU, F0ZA99_DICPU, ABCA5, F0ZFB5_DICPU, F0ZFL8_DICPU, F0ZHG7_DICPU, F0ZJ67_DICPU, F0ZJF9_DICPU, F0ZMR2_DICPU, F0ZNK8_DICPU, F0ZNZ3_DICPU, F0ZP17_DICPU, F0ZPU8_DICPU, F0ZQ49_DICPU, ABCA2, F0ZXH7_DICPU, F0ZY19_DICPU, F0ZY98_DICPU, ABCA8, F0ZZX9_DICPU, F1A3Y7_DICPU, F1A414_DICPU, F1A4P0_DICPU, F1A5Q0_DICPU
peptidyl-L-cysteine S-palmitoylation, and ABC transporter A: F0Z9L1_DICPU, ABCA5, F0ZFL8_DICPU, F0ZJF9_DICPU, F0ZNK8_DICPU, F0ZP17_DICPU, F0ZPU8_DICPU, ABCA2, F0ZXH7_DICPU, F0ZY19_DICPU, F0ZY98_DICPU, ABCA8, F1A414_DICPU, F1A4P0_DICPU, F1A5Q0_DICPU
peptidyl-L-cysteine S-palmitoylation: F0ZJF9_DICPU, F0ZPU8_DICPU, F0ZXH7_DICPU, F0ZY19_DICPU, F1A414_DICPU, F1A5Q0_DICPU
Mixed, incl. Small GTPase Rho, and Rho GDP-dissociation inhibitor activity: F0Z7V3_DICPU, racJ, F0Z973_DICPU, F0Z9V5_DICPU, racD, racG, F0ZEH9_DICPU, F0ZFC8_DICPU, F0ZJI6_DICPU, F0ZJU0_DICPU, F0ZPJ5_DICPU, racV, F0ZVE2_DICPU, racB, F0ZVT2_DICPU, F0ZY39_DICPU, racH, rac1A, F1A251_DICPU, racW
Mixed, incl. ArfGAP ACAP1/2/3-like, and peptidyl-L-cysteine S-palmitoylation: F0Z9L1_DICPU, F0ZFL8_DICPU, F0ZNK8_DICPU, F0ZY98_DICPU, F1A4P0_DICPU
Protein-cysteine S-acyltransferase activity, and Annealing activity: F0Z7F1_DICPU, F0Z9Z4_DICPU, F0ZA99_DICPU, F0ZFB5_DICPU, F0ZHG7_DICPU, F0ZJ67_DICPU, F0ZMR2_DICPU, F0ZNZ3_DICPU, F0ZQ49_DICPU, F0ZZX9_DICPU, F1A3Y7_DICPU
DHHC palmitoyltransferase: F0Z7F1_DICPU, F0Z9Z4_DICPU, F0ZJ67_DICPU, F0ZQ49_DICPU, F1A3Y7_DICPU
Engulfment of apoptotic cell, and Rho GDP-dissociation inhibitor activity: F0Z7V3_DICPU, racJ, F0Z9V5_DICPU, racD, racG, F0ZFC8_DICPU, F0ZJI6_DICPU, F0ZVE2_DICPU, racB, F0ZVT2_DICPU, F0ZY39_DICPU, racH, rac1A, F1A251_DICPU, racW
Engulfment of apoptotic cell, and Mss4/translationally controlled tumour-associated TCTP: F0Z7V3_DICPU, racJ, racG, F0ZFC8_DICPU, racB, F0ZVT2_DICPU, F0ZY39_DICPU, racH, F1A251_DICPU, racW
Mixed, incl. Glucuronosyltransferase activity, and Frag1/DRAM/Sfk1: F0Z989_DICPU, F0ZCI7_DICPU, F0ZDG0_DICPU, F0ZKN9_DICPU, F0ZQJ5_DICPU, F0ZTW9_DICPU, F1A260_DICPU, F1A626_DICPU
Mixed, incl. Sphingolipid metabolism, and Cellular response to alcohol: F0Z629_DICPU, F0Z716_DICPU, F0Z7H3_DICPU, F0Z846_DICPU, F0Z8E6_DICPU, F0Z8P6_DICPU, F0Z9G5_DICPU, F0ZAI5_DICPU, F0ZAK3_DICPU, F0ZAP8_DICPU, F0ZBW4_DICPU, F0ZCR1_DICPU, F0ZDQ2_DICPU, F0ZF43_DICPU, F0ZF77_DICPU, F0ZFX5_DICPU, F0ZGQ1_DICPU, F0ZGZ1_DICPU, F0ZHH2_DICPU, F0ZJX9_DICPU, F0ZLV7_DICPU, F0ZNN0_DICPU, F0ZNT0_DICPU, F0ZNT3_DICPU, F0ZP32_DICPU, F0ZPK0_DICPU, F0ZPU9_DICPU, F0ZQ32_DICPU, F0ZQ53_DICPU, F0ZQ82_DICPU, F0ZQD7_DICPU, F0ZR09_DICPU, F0ZR65_DICPU, F0ZR95_DICPU, F0ZRY8_DICPU, F0ZSM6_DICPU, F0ZUH0_DICPU, F0ZUN3_DICPU, F0ZUN4_DICPU, F0ZW53_DICPU, F0ZW55_DICPU, F0ZYB4_DICPU, F1A0M2_DICPU, F1A1Q8_DICPU, F1A1R2_DICPU, F1A2Q0_DICPU, F1A2R6_DICPU, F1A2T6_DICPU, F1A3G0_DICPU, F1A4D0_DICPU, F1A4N5_DICPU, F1A4N6_DICPU, F1A4W5_DICPU, F1A557_DICPU, F1A574_DICPU, F1A598_DICPU, F1A5D8_DICPU, F1A5J9_DICPU
Mixed, incl. Sphingolipid metabolism, and Glutamate Neurotransmitter Release Cycle: F0Z629_DICPU, F0Z7H3_DICPU, F0Z846_DICPU, F0Z8E6_DICPU, F0Z9G5_DICPU, F0ZAI5_DICPU, F0ZAK3_DICPU, F0ZAP8_DICPU, F0ZBW4_DICPU, F0ZCR1_DICPU, F0ZDQ2_DICPU, F0ZF43_DICPU, F0ZF77_DICPU, F0ZGZ1_DICPU, F0ZHH2_DICPU, F0ZJX9_DICPU, F0ZNN0_DICPU, F0ZP32_DICPU, F0ZPK0_DICPU, F0ZPU9_DICPU, F0ZQ53_DICPU, F0ZQ82_DICPU, F0ZQD7_DICPU, F0ZR65_DICPU, F0ZR95_DICPU, F0ZUH0_DICPU, F0ZUN3_DICPU, F0ZUN4_DICPU, F0ZW55_DICPU, F0ZYB4_DICPU, F1A0M2_DICPU, F1A2R6_DICPU, F1A2T6_DICPU, F1A3G0_DICPU, F1A4D0_DICPU, F1A4W5_DICPU, F1A557_DICPU, F1A574_DICPU, F1A598_DICPU, F1A5D8_DICPU, F1A5J9_DICPU
Mixed, incl. Glutamate Neurotransmitter Release Cycle, and Amino acid transporter, transmembrane domain: F0Z629_DICPU, F0Z7H3_DICPU, F0Z846_DICPU, F0ZAP8_DICPU, F0ZBW4_DICPU, F0ZF77_DICPU, F0ZGZ1_DICPU, F0ZHH2_DICPU, F0ZJX9_DICPU, F0ZPK0_DICPU, F0ZPU9_DICPU, F0ZQ53_DICPU, F0ZQ82_DICPU, F0ZR65_DICPU, F0ZYB4_DICPU, F1A3G0_DICPU, F1A4D0_DICPU, F1A557_DICPU, F1A574_DICPU, F1A598_DICPU, F1A5J9_DICPU
Engulfment of apoptotic cell, and Mss4/translationally controlled tumour-associated TCTP: racJ, racG, F0ZFC8_DICPU, racH, F1A251_DICPU
Mixed, incl. Glutamate Neurotransmitter Release Cycle, and Secretory vesicle: F0Z629_DICPU, F0Z7H3_DICPU, F0ZAP8_DICPU, F0ZBW4_DICPU, F0ZGZ1_DICPU, F0ZHH2_DICPU, F0ZJX9_DICPU, F0ZPU9_DICPU, F0ZQ53_DICPU, F0ZQ82_DICPU, F0ZR65_DICPU, F0ZYB4_DICPU, F1A3G0_DICPU, F1A4D0_DICPU, F1A574_DICPU, F1A598_DICPU
Mixed, incl. Regulated exocytosis, and Yippee/Mis18/Cereblon: F0Z629_DICPU, F0Z7H3_DICPU, F0ZBW4_DICPU, F0ZGZ1_DICPU, F0ZPU9_DICPU, F0ZQ53_DICPU, F0ZQ82_DICPU, F0ZR65_DICPU, F0ZYB4_DICPU, F1A4D0_DICPU, F1A598_DICPU
Mixed, incl. Transmembrane transporter binding, and Uncharacterised MFS-type transporter YbfB: F0Z629_DICPU, F0ZBW4_DICPU, F0ZQ53_DICPU, F0ZQ82_DICPU, F0ZR65_DICPU, F1A4D0_DICPU
Sphingolipid metabolism: F0Z8E6_DICPU, F0Z9G5_DICPU, F0ZAK3_DICPU, F0ZCR1_DICPU, F0ZDQ2_DICPU, F0ZF43_DICPU, F0ZNN0_DICPU, F0ZP32_DICPU, F0ZR95_DICPU, F0ZUH0_DICPU, F0ZUN3_DICPU, F0ZUN4_DICPU, F0ZW55_DICPU, F1A0M2_DICPU, F1A2R6_DICPU, F1A2T6_DICPU, F1A4W5_DICPU
Sphingolipid metabolism: F0Z8E6_DICPU, F0Z9G5_DICPU, F0ZCR1_DICPU, F0ZDQ2_DICPU, F0ZF43_DICPU, F0ZP32_DICPU, F0ZUH0_DICPU, F0ZUN3_DICPU, F0ZUN4_DICPU, F1A2T6_DICPU
Sphinganine kinase activity, and Pyridoxal phosphate-dependent decarboxylase: F0Z8E6_DICPU, F0Z9G5_DICPU, F0ZDQ2_DICPU, F0ZF43_DICPU, F1A2T6_DICPU
Ceramidase, and Sphingosine N-acyltransferase activity: F0ZCR1_DICPU, F0ZP32_DICPU, F0ZUH0_DICPU, F0ZUN3_DICPU, F0ZUN4_DICPU
Mixed, incl. Cellular response to alcohol, and Uncharacterized transmembrane protein DDB_G0287341-like: F0Z716_DICPU, F0Z8P6_DICPU, F0ZFX5_DICPU, F0ZGQ1_DICPU, F0ZLV7_DICPU, F0ZNT0_DICPU, F0ZQ32_DICPU, F0ZR09_DICPU, F0ZRY8_DICPU, F0ZSM6_DICPU, F0ZW53_DICPU, F1A1R2_DICPU, F1A2Q0_DICPU, F1A4N5_DICPU, F1A4N6_DICPU
Mixed, incl. Cellular response to alcohol, and Fibronectin type 3 domain: F0Z716_DICPU, F0Z8P6_DICPU, F0ZFX5_DICPU, F0ZGQ1_DICPU, F0ZLV7_DICPU, F0ZQ32_DICPU, F0ZR09_DICPU, F0ZRY8_DICPU, F0ZSM6_DICPU, F0ZW53_DICPU
SNARE associated Golgi protein, and Selenocysteine synthesis: F0ZDX1_DICPU, F0ZKB9_DICPU, F0ZN93_DICPU, F0ZPY5_DICPU, F0ZUX0_DICPU, F0ZVM3_DICPU, F1A219_DICPU, F1A3B4_DICPU, F1A4J3_DICPU, F1A5B0_DICPU, F1A5I4_DICPU
Selenocysteine synthesis, and Transmembrane protein TMEM64: F0ZDX1_DICPU, F0ZKB9_DICPU, F0ZPY5_DICPU, F0ZVM3_DICPU, F1A219_DICPU, F1A3B4_DICPU
Macroautophagy, and Protein ufmylation: F0Z7E1_DICPU, F0ZAB7_DICPU, F0ZB69_DICPU, F0ZC99_DICPU, F0ZDS9_DICPU, F0ZEH2_DICPU, F0ZF10_DICPU, F0ZF53_DICPU, F0ZFG6_DICPU, F0ZGY0_DICPU, F0ZH42_DICPU, F0ZH67_DICPU, F0ZI31_DICPU, F0ZI38_DICPU, F0ZI54_DICPU, F0ZL67_DICPU, F0ZLV2_DICPU, F0ZN15_DICPU, F0ZNE6_DICPU, F0ZNF8_DICPU, F0ZNM4_DICPU, F0ZNR7_DICPU, F0ZP95_DICPU, F0ZPA8_DICPU, F0ZPA9_DICPU, F0ZPS0_DICPU, F0ZPW9_DICPU, F0ZRF1_DICPU, F0ZS62_DICPU, F0ZSC5_DICPU, F0ZUZ3_DICPU, F0ZVQ9_DICPU, F0ZVR8_DICPU, F0ZVS3_DICPU, F0ZWW8_DICPU, F0ZX72_DICPU, F0ZXD9_DICPU, F0ZXI6_DICPU, F0ZY21_DICPU, F0ZYN9_DICPU, F0ZZ72_DICPU, F0ZZY9_DICPU, F1A0K0_DICPU, F1A1C4_DICPU, F1A2W5_DICPU, F1A391_DICPU, F1A452_DICPU, F1A480_DICPU, F1A4V0_DICPU, F1A591_DICPU, F1A5I5_DICPU, F1A5M2_DICPU
Macroautophagy, and Peptidase C54: F0Z7E1_DICPU, F0ZAB7_DICPU, F0ZB69_DICPU, F0ZC99_DICPU, F0ZEH2_DICPU, F0ZF10_DICPU, F0ZF53_DICPU, F0ZFG6_DICPU, F0ZH67_DICPU, F0ZI38_DICPU, F0ZI54_DICPU, F0ZL67_DICPU, F0ZLV2_DICPU, F0ZN15_DICPU, F0ZNE6_DICPU, F0ZNF8_DICPU, F0ZNM4_DICPU, F0ZNR7_DICPU, F0ZP95_DICPU, F0ZPA8_DICPU, F0ZPS0_DICPU, F0ZRF1_DICPU, F0ZS62_DICPU, F0ZUZ3_DICPU, F0ZVQ9_DICPU, F0ZVR8_DICPU, F0ZVS3_DICPU, F0ZWW8_DICPU, F0ZX72_DICPU, F0ZXD9_DICPU, F0ZXI6_DICPU, F0ZY21_DICPU, F0ZYN9_DICPU, F0ZZY9_DICPU, F1A0K0_DICPU, F1A1C4_DICPU, F1A2W5_DICPU, F1A391_DICPU, F1A452_DICPU, F1A480_DICPU, F1A4V0_DICPU, F1A591_DICPU, F1A5I5_DICPU, F1A5M2_DICPU
Macroautophagy, and Peptidase C54: F0Z7E1_DICPU, F0ZAB7_DICPU, F0ZB69_DICPU, F0ZC99_DICPU, F0ZEH2_DICPU, F0ZF53_DICPU, F0ZI38_DICPU, F0ZL67_DICPU, F0ZLV2_DICPU, F0ZN15_DICPU, F0ZNE6_DICPU, F0ZNF8_DICPU, F0ZNM4_DICPU, F0ZNR7_DICPU, F0ZP95_DICPU, F0ZPS0_DICPU, F0ZRF1_DICPU, F0ZS62_DICPU, F0ZUZ3_DICPU, F0ZVQ9_DICPU, F0ZVR8_DICPU, F0ZVS3_DICPU, F0ZWW8_DICPU, F0ZX72_DICPU, F0ZXD9_DICPU, F0ZXI6_DICPU, F0ZY21_DICPU, F0ZYN9_DICPU, F0ZZY9_DICPU, F1A0K0_DICPU, F1A1C4_DICPU, F1A2W5_DICPU, F1A391_DICPU, F1A480_DICPU, F1A4V0_DICPU, F1A591_DICPU, F1A5I5_DICPU, F1A5M2_DICPU
Macroautophagy: F0Z7E1_DICPU, F0ZAB7_DICPU, F0ZB69_DICPU, F0ZC99_DICPU, F0ZEH2_DICPU, F0ZI38_DICPU, F0ZL67_DICPU, F0ZLV2_DICPU, F0ZN15_DICPU, F0ZNE6_DICPU, F0ZNF8_DICPU, F0ZNR7_DICPU, F0ZP95_DICPU, F0ZPS0_DICPU, F0ZRF1_DICPU, F0ZUZ3_DICPU, F0ZVQ9_DICPU, F0ZVR8_DICPU, F0ZVS3_DICPU, F0ZWW8_DICPU, F0ZX72_DICPU, F0ZXD9_DICPU, F0ZXI6_DICPU, F0ZY21_DICPU, F0ZYN9_DICPU, F0ZZY9_DICPU, F1A1C4_DICPU, F1A391_DICPU, F1A480_DICPU, F1A4V0_DICPU, F1A5I5_DICPU, F1A5M2_DICPU
Autophagy - other, and Atg1/ULK1 kinase complex: F0Z7E1_DICPU, F0ZAB7_DICPU, F0ZB69_DICPU, F0ZC99_DICPU, F0ZEH2_DICPU, F0ZI38_DICPU, F0ZL67_DICPU, F0ZLV2_DICPU, F0ZN15_DICPU, F0ZNF8_DICPU, F0ZNR7_DICPU, F0ZP95_DICPU, F0ZPS0_DICPU, F0ZRF1_DICPU, F0ZUZ3_DICPU, F0ZVQ9_DICPU, F0ZVR8_DICPU, F0ZWW8_DICPU, F0ZXI6_DICPU, F0ZY21_DICPU, F0ZZY9_DICPU, F1A1C4_DICPU, F1A391_DICPU, F1A4V0_DICPU, F1A5I5_DICPU, F1A5M2_DICPU
Rho GDP-dissociation inhibitor activity, and Rho (Ras homology) subfamily of Ras-like small GTPases: F0Z9V5_DICPU, racD, F0ZJI6_DICPU, F0ZVE2_DICPU, rac1A
Autophagy, and Phosphatidylinositol 3-kinase complex, class III, type I: F0Z7E1_DICPU, F0ZC99_DICPU, F0ZEH2_DICPU, F0ZI38_DICPU, F0ZLV2_DICPU, F0ZN15_DICPU, F0ZNF8_DICPU, F0ZNR7_DICPU, F0ZP95_DICPU, F0ZPS0_DICPU, F0ZRF1_DICPU, F0ZUZ3_DICPU, F0ZVQ9_DICPU, F0ZWW8_DICPU, F0ZXI6_DICPU, F0ZY21_DICPU, F0ZZY9_DICPU, F1A4V0_DICPU, F1A5I5_DICPU, F1A5M2_DICPU
Autophagy, and PB1 domain: F0Z7E1_DICPU, F0ZC99_DICPU, F0ZEH2_DICPU, F0ZI38_DICPU, F0ZLV2_DICPU, F0ZNR7_DICPU, F0ZPS0_DICPU, F0ZRF1_DICPU, F0ZWW8_DICPU, F0ZXI6_DICPU, F0ZY21_DICPU, F0ZZY9_DICPU, F1A5I5_DICPU
Autophagy, and Atg8 ligase activity: F0Z7E1_DICPU, F0ZC99_DICPU, F0ZI38_DICPU, F0ZLV2_DICPU, F0ZPS0_DICPU, F0ZRF1_DICPU, F0ZWW8_DICPU, F1A5I5_DICPU
Phosphatidylinositol 3-kinase complex, class III, type I, and UV radiation resistance protein/autophagy-related protein 14: F0ZN15_DICPU, F0ZNF8_DICPU, F0ZP95_DICPU, F0ZUZ3_DICPU, F0ZVQ9_DICPU, F1A4V0_DICPU
Atg1/ULK1 kinase complex: F0ZAB7_DICPU, F0ZB69_DICPU, F0ZL67_DICPU, F0ZVR8_DICPU, F1A1C4_DICPU, F1A391_DICPU
